Organism: Actinophytocola oryzae. Proteins placed by automatic annotation (unreviewed entries).

Sub-pathway: (S)-tetrahydrodipicolinate from L-aspartate
Step 1 of 4: aspartate kinase (EC 2.7.2.4). Genes: CLV71_106479 (A0A4R7VP36), CLV71_104705 (A0A4R7VWB4), CLV71_12127 (A0A4V3FQU6)
  L-aspartate + ATP = 4-phospho-L-aspartate + ADP [RHEA:23776]
Step 2 of 4: aspartate-semialdehyde dehydrogenase (EC 1.2.1.11). Genes: asd (CLV71_106480, A0A4R7VNA8)
  L-aspartate 4-semialdehyde + phosphate + NADP(+) = 4-phospho-L-aspartate + NADPH + H(+) [RHEA:24284]
Step 3 of 4: 4-hydroxy-tetrahydrodipicolinate synthase (EC 4.3.3.7). Genes: dapA (CLV71_111312, A0A4R7VBC9)
  L-aspartate 4-semialdehyde + pyruvate = (2S,4S)-4-hydroxy-2,3,4,5-tetrahydrodipicolinate + H2O + H(+) [RHEA:34171]
Step 4 of 4: 4-hydroxy-tetrahydrodipicolinate reductase (EC 1.17.1.8). Genes: dapB (CLV71_111330, A0A4V3FS74)
  (S)-2,3,4,5-tetrahydrodipicolinate + NAD(+) + H2O = (2S,4S)-4-hydroxy-2,3,4,5-tetrahydrodipicolinate + NADH + H(+) [RHEA:35323]
  (S)-2,3,4,5-tetrahydrodipicolinate + NADP(+) + H2O = (2S,4S)-4-hydroxy-2,3,4,5-tetrahydrodipicolinate + NADPH + H(+) [RHEA:35331]

Sub-pathway: LL-2,6-diaminopimelate from (S)-tetrahydrodipicolinate (succinylase route)
Step 1 of 3: 2,3,4,5-tetrahydropyridine-2,6-dicarboxylate N-succinyltransferase (EC 2.3.1.117). Genes: dapD (CLV71_110253, A0A4R7VD66)
  (S)-2,3,4,5-tetrahydrodipicolinate + succinyl-CoA + H2O = (S)-2-succinylamino-6-oxoheptanedioate + CoA [RHEA:17325]

Sub-pathway: DL-2,6-diaminopimelate from LL-2,6-diaminopimelate
Step 1 of 1: diaminopimelate epimerase (EC 5.1.1.7). Genes: dapF (CLV71_12358, A0A4R7UUI4)
  (2S,6S)-2,6-diaminopimelate = meso-2,6-diaminopimelate [RHEA:15393]

Sub-pathway: L-lysine from DL-2,6-diaminopimelate
Step 1 of 1: diaminopimelate decarboxylase (EC 4.1.1.20). Genes: lysA (CLV71_104443, A0A4R7VVP7)
  meso-2,6-diaminopimelate + H(+) = L-lysine + CO2 [RHEA:15101]

Pathway: L-lysine biosynthesis via DAP pathway (amino-acid biosynthesis) in Actinophytocola oryzae.
